S-adenosyl-L-methionine biosynthesis in Melaminivora suipulveris

Class: Amino-acid biosynthesis. Proteins placed by automatic annotation (unreviewed entries).

Sub-pathway: S-adenosyl-L-methionine from L-methionine
Step 1 of 1: methionine adenosyltransferase (EC 2.5.1.6). Genes: metK (C6568_04525, A0A2R3QA10)
  L-methionine + ATP + H2O = S-adenosyl-L-methionine + phosphate + diphosphate [RHEA:21080]
